# Potri.014G103000 targets

Organism: Populus trichocarpa
Source: PlantRegMap
Method: promoter motif matches that lie in conserved elements or pass the FunTFBS conservation filter

Targets with a functional binding site (FunTFBS) (12):
Potri.003G045900, Potri.T136900, Potri.001G224700, Potri.010G168100, Potri.001G135300, Potri.006G206700, Potri.015G049600, Potri.006G040000, Potri.001G411700, Potri.010G099100, Potri.017G108500, Potri.T012200

Targets with a motif in a conserved element (50):
Potri.016G027400, Potri.007G104900, Potri.T046300, Potri.001G005400, Potri.009G045000, Potri.012G144400, Potri.012G089100, Potri.016G129800, Potri.013G110200, Potri.005G000800, Potri.013G036800, Potri.011G132500, Potri.012G033100, Potri.008G040500, Potri.002G152900, Potri.009G007300, Potri.011G031300, Potri.016G003700, Potri.005G163500, Potri.013G000700, Potri.003G156500, Potri.013G134800, Potri.006G071700, Potri.014G177800, Potri.013G140800,
Potri.001G166400, Potri.002G044200, Potri.005G256300, Potri.008G171300, Potri.010G091000, Potri.009G047400, Potri.001G166900, Potri.019G066300, Potri.015G097100, Potri.013G033900, Potri.018G107600, Potri.010G175300, Potri.017G124700, Potri.007G038000, Potri.008G111000, Potri.018G067000, Potri.002G072200, Potri.019G122200, Potri.006G133600, Potri.014G103100, Potri.009G087400, Potri.011G051200, Potri.018G082300, Potri.001G245400, Potri.010G070700
